Pathway: Naphthalene degradation - Burkholderia aenigmatica
KEGG pathway baen00626
Organism: Burkholderia aenigmatica (Prokaryotes > Bacteria > Betaproteobacteria > Burkholderia)
Projected from a reference pathway through KEGG orthologs, so not all of it need apply to this organism.
Class: Metabolism > Xenobiotics biodegradation and metabolism

## Reactions
1-Hydroxymethylnaphthalene => 1-Naphthaldehyde. 1-Hydroxymethylnaphthalene + NAD+ <=> 1-Naphthaldehyde + NADH + H+ (R06917, EC 1.1.1.1). Catalysed by alcohol dehydrogenase: L3V59_31480; S-(hydroxymethyl)glutathione dehydrogenase / alcohol dehydrogenase: L3V59_05800, L3V59_14970; alcohol dehydrogenase, propanol-preferring: L3V59_41585, adhP (L3V59_21450).
(2-Naphthyl)methanol => 2-Naphthaldehyde. (2-Naphthyl)methanol + NAD+ <=> 2-Naphthaldehyde + NADH + H+ (R06927, EC 1.1.1.1). Catalysed by alcohol dehydrogenase: L3V59_31480; S-(hydroxymethyl)glutathione dehydrogenase / alcohol dehydrogenase: L3V59_05800, L3V59_14970; alcohol dehydrogenase, propanol-preferring: L3V59_41585, adhP.
